Galactose metabolism in Danaus chrysippus

Class: Carbohydrate metabolism. Proteins placed by automatic annotation (unreviewed entries).

Member: aldose 1-epimerase (EC 5.1.3.3). Genes: DCHRY22_LOCUS390 (A0A8J2MGX6), DCHRY22_LOCUS9967 (A0A8J2QVY0)
  alpha-D-glucose = beta-D-glucose [RHEA:10264]
  alpha-D-galactose = beta-D-galactose [RHEA:28675]
Member: UDP-glucose--hexose-1-phosphate uridylyltransferase (EC 2.7.7.12). Genes: DCHRY22_LOCUS12360 (A0A8J2W879)
  alpha-D-galactose 1-phosphate + UDP-alpha-D-glucose = alpha-D-glucose 1-phosphate + UDP-alpha-D-galactose [RHEA:13989]
Member: UDP-glucose 4-epimerase (EC 5.1.3.2); UDP-N-acetylglucosamine 4-epimerase (EC 5.1.3.7). Genes: DCHRY22_LOCUS9419 (A0A8J2QWH7), DCHRY22_LOCUS5162 (A0A8J2VRP0)
  UDP-alpha-D-glucose = UDP-alpha-D-galactose [RHEA:22168]
  UDP-N-acetyl-alpha-D-glucosamine = UDP-N-acetyl-alpha-D-galactosamine [RHEA:20517]
Member: aldose 1-epimerase (EC 5.1.3.3). Genes: DCHRY22_LOCUS390 (A0A8J2MHN1), DCHRY22_LOCUS14273 (A0A8J2WC75)
  alpha-D-galactose = beta-D-galactose [RHEA:28675]
